A KEGG organism pathway
Organism: Melissococcus plutonius ATCC 35311 (Prokaryotes > Bacteria > Bacilli > Melissococcus)
Derived from the reference map by orthology, which does not show that the pathway is active here.

Interactions and regulation (reference wiring, genes placed by orthology)
* Key: -> activation, -| inhibition, => induced expression, =| repressed expression, --- binding, -+- dissociation, ..> indirect effect, -/- lost interaction, ... state change.
* MPTP_0173 [iscS]/MPTP_0865 [iscS]/MPTP_0898 [iscS] -> MPTP_0174 [thiI]

Genes
* MPTP_0173: cysteine desulfurase [K04487; EC 2.8.1.7]
* MPTP_0865: cysteine desulfurase [K04487; EC 2.8.1.7]
* MPTP_0898: cysteine desulfurase [K04487; EC 2.8.1.7]
* MPTP_0867: tRNA(5-methylaminomethyl-2-thiouridylate)-methyltransferase [K00566; EC 2.8.1.13]
* MPTP_0174: thiamine biosynthesis protein ThiI [K03151; EC 2.8.1.4]

This pathway is Sulfur relay system - Melissococcus plutonius ATCC 35311.
KEGG pathway mps04122
Class: Genetic Information Processing > Folding, sorting and degradation

Ubiquitin and ubiquitin-like proteins (Ubls) are signalling messengers that control many cellular functions, such as cell proliferation, apoptosis, and DNA repair. It is suggested that Ub-protein modification evolved from prokaryotic sulfurtransfer systems. Molybdenum cofactor (Moco) and thiamin are sulfur-containing cofactors whose biosynthesis includes a key sulfur transfer step that uses unique sulfur carrier proteins, MoaD and ThiS. Ubiquitin, MoaD, and ThiS are all structurally related proteins whose C-termini are activated through adenylation by homologous E1-like enzymes. s2T biosynthesis may share similar chemistry with Moco and thiamin synthesis. In Saccharomyces cerevisiae, Urm1 and Uba4 function as part of a ubl protein conjugation system, though they have sequence homology to bacterial sulfur-transfer enzymes and the ability to function in sulfur transfer.
